Organism: Cucumis sativus

Inferred computationally, by protein orthology, from the curated rice pathway; names of forms and residue numbers follow that pathway's proteins.

Steps (the source gives no order):

Step 1. Lipoxygenase
Equation: LINA + O2 → 13-HPOD
Compartment: cytosol
Where:
  LINA = linoleic acid
  13-HPOD = 13(S)-HPODE

Step 2. O2+linolenate->13-HPOT
Equation: ALA + O2 → 13-HPOT
Compartment: cytosol
Enzyme or catalyst: LOC101204952, linoleate 13S-lipoxygenase activity (EC 1.13.11.12)
Where:
  ALA = alpha-linolenic acid
  13-HPOT = (9Z,11E,13S,15Z)-13-hydroperoxyoctadeca-9,11,15-trienoic acid
Follows, from another pathway: a phosphatidylcholine+H2O->a 1-acyl-2-lyso-glycerophosphocholine+linolenate

Genes (1): LOC101204952

These steps make up the pathway: 13-LOX and 13-HPL pathway
Plant Reactome R-CSA-1119618; GO: lipoxygenase pathway (GO:0019372)

Parent pathway: Secondary metabolism